# Lipoic acid metabolism - Tetrapisispora phaffii
KEGG pathway tpf00785
Organism: Tetrapisispora phaffii (Eukaryotes > Fungi > Ascomycetes > Saccharomycetes)
Derived from the reference map by orthology, which does not show that the pathway is active here.
Class: Metabolism > Metabolism of cofactors and vitamins

Pyruvate oxidation, pyruvate => acetyl-CoA (module M00307, complete in this genome)
(1) Pyruvate + Thiamin diphosphate => 2-(alpha-Hydroxyethyl)thiamine diphosphate. Pyruvate + Thiamin diphosphate <=> 2-(alpha-Hydroxyethyl)thiamine diphosphate + CO2 (R00014, EC 1.2.4.1). Catalysed by pyruvate dehydrogenase E1 component subunit alpha: TPHA0A01890 (TPHA_0A01890); pyruvate dehydrogenase E1 component subunit beta: TPHA0B02640 (TPHA_0B02640).
(2) 2-(alpha-Hydroxyethyl)thiamine diphosphate + Enzyme N6-(lipoyl)lysine <=> [Dihydrolipoyllysine-residue acetyltransferase] S-acetyldihydrolipoyllysine + Thiamin diphosphate (R03270, EC 1.2.4.1). Catalysed by pyruvate dehydrogenase E1 component subunit alpha: TPHA0A01890; pyruvate dehydrogenase E1 component subunit beta: TPHA0B02640.
(3) [Dihydrolipoyllysine-residue acetyltransferase] S-acetyldihydrolipoyllysine => Acetyl-CoA + Enzyme N6-(dihydrolipoyl)lysine. Acetyl-CoA + Enzyme N6-(dihydrolipoyl)lysine <=> CoA + [Dihydrolipoyllysine-residue acetyltransferase] S-acetyldihydrolipoyllysine (R02569, EC 2.3.1.12). Catalysed by pyruvate dehydrogenase E2 component (dihydrolipoyllysine-residue acetyltransferase): TPHA0F01420 (TPHA_0F01420).
  Alternative to steps 1-3: Pyruvate => Acetyl-CoA. Pyruvate + CoA + NAD+ <=> Acetyl-CoA + CO2 + NADH + H+ (R00209, EC 1.2.1.104). Catalysed by pyruvate dehydrogenase E1 component subunit alpha: TPHA0A01890; pyruvate dehydrogenase E1 component subunit beta: TPHA0B02640; dihydrolipoyl dehydrogenase: TPHA0D00520 (TPHA_0D00520); pyruvate dehydrogenase E2 component (dihydrolipoyllysine-residue acetyltransferase): TPHA0F01420.
(4) Enzyme N6-(dihydrolipoyl)lysine <=> Enzyme N6-(lipoyl)lysine. Enzyme N6-(dihydrolipoyl)lysine + NAD+ <=> Enzyme N6-(lipoyl)lysine + NADH + H+ (R07618, EC 1.8.1.4). Catalysed by dihydrolipoyl dehydrogenase: TPHA0D00520.

Glycine cleavage system (module M00621, complete in this genome)
(1) Glycine + Lipoylprotein <=> [Protein]-S8-aminomethyldihydrolipoyllysine + CO2 (R03425, EC 1.4.4.2). Catalysed by glycine cleavage system P protein (glycine dehydrogenase): TPHA0H01960 (TPHA_0H01960).
(2) [Protein]-S8-aminomethyldihydrolipoyllysine + Tetrahydrofolate <=> Dihydrolipoylprotein + 5,10-Methylenetetrahydrofolate + Ammonia (R04125, EC 2.1.2.10). Catalysed by glycine cleavage system T protein (aminomethyltransferase): TPHA0M00880 (TPHA_0M00880).
(3) Dihydrolipoylprotein <=> Lipoylprotein. Dihydrolipoylprotein + NAD+ <=> Lipoylprotein + NADH + H+ (R03815, EC 1.8.1.4). Catalysed by dihydrolipoyl dehydrogenase: TPHA0D00520.
(4) From the substrate of step 2: Glycine + Tetrahydrofolate => Ammonia + 5,10-Methylenetetrahydrofolate. Glycine + Tetrahydrofolate + NAD+ <=> 5,10-Methylenetetrahydrofolate + Ammonia + CO2 + NADH + H+ (R01221, EC 1.4.1.27). Catalysed by glycine cleavage system P protein (glycine dehydrogenase): TPHA0H01960; dihydrolipoyl dehydrogenase: TPHA0D00520; glycine cleavage system T protein (aminomethyltransferase): TPHA0M00880; glycine cleavage system H protein: TPHA0N00260 (TPHA_0N00260).

Lipoic acid biosynthesis, eukaryotes, octanoyl-ACP => dihydrolipoyl-H (module M00882, complete in this genome)
(1) Octanoyl-[acp] => [Glycine cleavage system H]-N6-octanoyl-L-lysine. Octanoyl-[acp] + Glycine cleavage system H <=> [Glycine cleavage system H]-N6-octanoyl-L-lysine + Acyl-carrier protein (R12428, EC 2.3.1.181). Catalysed by lipoyl(octanoyl) transferase 2: TPHA0C02280 (TPHA_0C02280).
(2) [Glycine cleavage system H]-N6-octanoyl-L-lysine => Dihydrolipoylprotein. [Glycine cleavage system H]-N6-octanoyl-L-lysine + [Fe-S] cluster scaffold protein carrying a [4Fe-4S]2+ cluster + 2 S-Adenosyl-L-methionine + 2 Reduced [2Fe-2S] ferredoxin + 8 H+ <=> Dihydrolipoylprotein + [Fe-S] cluster scaffold protein + 2 Hydrogen sulfide + 4 Fe2+ + 2 L-Methionine + 2 5'-Deoxyadenosine + 2 Oxidized [2Fe-2S] ferredoxin (R12424, EC 2.8.1.8). Catalysed by lipoyl synthase: TPHA0A01130 (TPHA_0A01130).

Lipoic acid biosynthesis, octanoyl-CoA => dihydrolipoyl-E2 (module M00884, complete in this genome)
(1) Octanoyl-CoA => [Lipoyl-carrier protein E2]-N6-octanoyl-L-lysine. Octanoyl-CoA + Lipoyl-carrier protein E2 <=> [Lipoyl-carrier protein E2]-N6-octanoyl-L-lysine + CoA (R12431, EC 2.3.1.-). Catalysed by octanoyl-CoA:protein transferase: TPHA0O01320 (TPHA_0O01320).
(2) [Lipoyl-carrier protein E2]-N6-octanoyl-L-lysine => Enzyme N6-(dihydrolipoyl)lysine. [Lipoyl-carrier protein E2]-N6-octanoyl-L-lysine + [Fe-S] cluster scaffold protein carrying a [4Fe-4S]2+ cluster + 2 S-Adenosyl-L-methionine + 2 Reduced [2Fe-2S] ferredoxin + 8 H+ <=> Enzyme N6-(dihydrolipoyl)lysine + [Fe-S] cluster scaffold protein + 2 Hydrogen sulfide + 4 Fe2+ + 2 L-Methionine + 2 5'-Deoxyadenosine + 2 Oxidized [2Fe-2S] ferredoxin (R12423, EC 2.8.1.8). Catalysed by lipoyl synthase: TPHA0A01130.

Further reactions
  2-Oxoglutarate + Thiamin diphosphate => 3-Carboxy-1-hydroxypropyl-ThPP. 2-Oxoglutarate + Thiamin diphosphate <=> 3-Carboxy-1-hydroxypropyl-ThPP + CO2 (R00621, EC 1.2.4.2). Catalysed by 2-oxoglutarate dehydrogenase E1 component: TPHA0F01330 (TPHA_0F01330).
  3-Carboxy-1-hydroxypropyl-ThPP + Enzyme N6-(lipoyl)lysine <=> [Dihydrolipoyllysine-residue succinyltransferase] S-succinyldihydrolipoyllysine + Thiamin diphosphate (R03316, EC 1.2.4.2). Catalysed by 2-oxoglutarate dehydrogenase E1 component: TPHA0F01330.
  [Dihydrolipoyllysine-residue succinyltransferase] S-glutaryldihydrolipoyllysine => Enzyme N6-(dihydrolipoyl)lysine + Glutaryl-CoA. Glutaryl-CoA + Enzyme N6-(dihydrolipoyl)lysine <=> CoA + [Dihydrolipoyllysine-residue succinyltransferase] S-glutaryldihydrolipoyllysine (R02571, EC 2.3.1.61). Catalysed by 2-oxoglutarate dehydrogenase E2 component (dihydrolipoamide succinyltransferase): TPHA0A01530 (TPHA_0A01530).
  [Dihydrolipoyllysine-residue succinyltransferase] S-succinyldihydrolipoyllysine => Succinyl-CoA + Enzyme N6-(dihydrolipoyl)lysine. Succinyl-CoA + Enzyme N6-(dihydrolipoyl)lysine <=> CoA + [Dihydrolipoyllysine-residue succinyltransferase] S-succinyldihydrolipoyllysine (R02570, EC 2.3.1.61). Catalysed by 2-oxoglutarate dehydrogenase E2 component (dihydrolipoamide succinyltransferase): TPHA0A01530.

Modules complete in this genome
  Glycine cleavage system (M00621)
  Pyruvate oxidation, pyruvate => acetyl-CoA (M00307)
  Lipoic acid biosynthesis, eukaryotes, octanoyl-ACP => dihydrolipoyl-H (M00882)
  Lipoic acid biosynthesis, octanoyl-CoA => dihydrolipoyl-E2 (M00884)
